Organism: Populus trichocarpa
Source: MapMan bin assignment (PLAZA 5.0)

Genes assigned to this bin (1):
- LOC7484030 (DNA-3-methyladenine glycosylase)

MapMan bin: DNA damage response > base excision repair (BER) > methyladenine-DNA glycosylase (MAG)
Identifier: 14.5.3
Parent bin: DNA damage response > base excision repair (BER)
